Organism: Chara braunii
Source: MapMan bin assignment (PLAZA 5.0)

Small GTPase (2):
CBR_g46684, CBR_g47121

Nucleotide exchange factor (2):
CBR_g241, CBR_g51784

Canonical effector (1):
CBR_g22383

MON1-CCZ1 nucleotide exchange factor complex (3):
CBR_g31097, CBR_g29308, CBR_g31091

MapMan bin: Vesicle trafficking > post-Golgi trafficking > vesicle tethering > RAB5-RAB7-dependent pathway
Identifier: 22.3.4.5
Parent bin: Vesicle trafficking > post-Golgi trafficking > vesicle tethering
Child terms with annotated genes: Vesicle trafficking > post-Golgi trafficking > vesicle tethering > RAB5-RAB7-dependent pathway > small GTPase (RAB5) (2); Vesicle trafficking > post-Golgi trafficking > vesicle tethering > RAB5-RAB7-dependent pathway > RAB5 nucleotide exchange factor (VPS9) (2); Vesicle trafficking > post-Golgi trafficking > vesicle tethering > RAB5-RAB7-dependent pathway > RAB5 canonical effector (EREX) (1); Vesicle trafficking > post-Golgi trafficking > vesicle tethering > RAB5-RAB7-dependent pathway > MON1-CCZ1 RAB7 nucleotide exchange factor complex (3)
